MapMan bin: RNA processing > pre-mRNA splicing > U12-type-intron-specific minor spliceosome > U11 small nuclear ribonucleoprotein particle (snRNP) > protein factor (U11-48K)
Species: Allium sativum
Database: MapMan bin assignment (PLAZA 5.0)
Identifier: 16.2.4.1.2
Parent bin: RNA processing > pre-mRNA splicing > U12-type-intron-specific minor spliceosome > U11 small nuclear ribonucleoprotein particle (snRNP)

Genes assigned to this bin (3):
- Asa5G02524
- Asa7G02572
- Asa7G02573
